Cobalamin transport and metabolism - Agrobacterium rubi
KEGG pathway arui04980
Organism: Agrobacterium rubi (Prokaryotes > Bacteria > Alphaproteobacteria > Agrobacterium)
Derived from the reference map by orthology, which does not show that the pathway is active here.
Class: Organismal Systems > Digestive system

[Interactions and regulation (reference wiring, genes placed by orthology)]
  G6M88_18090 [MMAB] activates Cob(II)alamin by binding.
  Cobamide coenzyme activates scpA.

[Genes]
  G6M88_18090: cob(I)yrinic acid a,c-diamide adenosyltransferase [K00798; EC 2.5.1.17]
  scpA (G6M88_20855): methylmalonyl-CoA mutase [K01847; EC 5.4.99.2]
  metH (G6M88_03310): methionine synthase [K00548; EC 2.1.1.13]
